Organism: Marinobacter nanhaiticus D15-8W. Proteins placed by automatic annotation (unreviewed entries).

Member: pyrroloquinoline-quinone synthase (EC 1.3.3.11). Genes: pqqC (J057_11946, N6W744)
  6-(2-amino-2-carboxyethyl)-7,8-dioxo-1,2,3,4,7,8-hexahydroquinoline-2,4-dicarboxylate + 3 O2 = pyrroloquinoline quinone + 2 H2O2 + 2 H2O + H(+) [RHEA:10692]
Member: PqqA peptide cyclase (EC 1.21.98.4). Genes: pqqE (J057_11956, N6WWS7)
  [PQQ precursor protein] + S-adenosyl-L-methionine = E-Y cross-linked-[PQQ precursor protein] + 5'-deoxyadenosine + L-methionine + H(+) [RHEA:56836]
Other members. Genes: pqqD (J057_11951, N6W0K2), pqqA (J057_11936, N6WY73), pqqB (J057_11941, N6X4Q9)

Pathway: pyrroloquinoline quinone biosynthesis (cofactor biosynthesis) in Marinobacter nanhaiticus D15-8W.
